EMBL GEMs Dokdonella koreensis DS 123: Glyoxylate Metabolism
Organism: Dokdonella koreensis DS 123
3 reactions and 2 genes.
The model file names no subsystems; reactions are grouped by the subsystem or pathway that their identifiers have in BiGG, VMH, KEGG or MetaCyc, so a group may be only a fragment of its pathway.

1. Glycerate kinase, EC 2.7.1.31
   ATP + (R)-Glycerate → 3-Phospho-D-glycerate + ADP + H+  (cytosol)
   Genes: WP_067644127.1

2. Glycolate dehydrogenase (NAD), EC 1.1.1.79
   Glyoxylate + H+ + NADH → Glycolate + NAD+  (cytosol)
   Genes: WP_083965761.1

3. Glycolate dehydrogenase (NADP), EC 1.1.1.79
   Glyoxylate + H+ + NADPH → Glycolate + NADP+  (cytosol)
   Genes: WP_083965761.1

Genes: WP_067644127.1, WP_083965761.1